Organism: Mus musculus (translated from human by orthology)

Regulation collected from pathway and interaction resources:
Ar (Androgen receptor) regulates transcription of [this gene product] [HTRIdb; PMID 20610535]

Target: Atp9a
Identifier: O70228
Protein name: Probable phospholipid-transporting ATPase IIA